MapMan bin: Protein homeostasis > ubiquitin-proteasome system > 26S proteasome > 19S regulatory particle > ATPase components > regulatory component RPT5
Species: Acer truncatum
Database: MapMan bin assignment (PLAZA 5.0)
Identifier: 19.2.5.2.1.5
Parent bin: Protein homeostasis > ubiquitin-proteasome system > 26S proteasome > 19S regulatory particle > ATPase components

Genes assigned to this bin (1):
- Atru.chr2.72
